# Protein biosynthesis > ribosome biogenesis > rRNA biosynthesis > ITS1 rRNA removal

Organism: Musa acuminata
Source: MapMan bin assignment (PLAZA 5.0)

Protein biosynthesis > ribosome biogenesis > rRNA biosynthesis > ITS1 rRNA removal > assembly factor (BRX1) (2):
Ma02_g16770, Ma04_g30580

Protein biosynthesis > ribosome biogenesis > rRNA biosynthesis > ITS1 rRNA removal > pre-rRNA cleavage factor (SLX9) (1):
Ma07_g07370

Protein biosynthesis > ribosome biogenesis > rRNA biosynthesis > ITS1 rRNA removal > pre-rRNA processing endonuclease (NOB1) (1):
Ma09_g24140

Identifier: 17.1.1.8
Parent bin: Protein biosynthesis > ribosome biogenesis > rRNA biosynthesis
Child terms with annotated genes: Protein biosynthesis > ribosome biogenesis > rRNA biosynthesis > ITS1 rRNA removal > assembly factor (BRX1) (2); Protein biosynthesis > ribosome biogenesis > rRNA biosynthesis > ITS1 rRNA removal > pre-rRNA cleavage factor (SLX9) (1); Protein biosynthesis > ribosome biogenesis > rRNA biosynthesis > ITS1 rRNA removal > pre-rRNA processing endonuclease (NOB1) (1)
